Organism: Neophocaena asiaeorientalis asiaeorientalis. Proteins placed by automatic annotation (unreviewed entries).

Sub-pathway: pyridoxal 5'-phosphate from pyridoxal
Step 1 of 1: pyridoxal kinase (EC 2.7.1.35). Genes: PDXK (A0A341CHN3)
  pyridoxal + ATP = pyridoxal 5'-phosphate + ADP + H(+) [RHEA:10224]
  pyridoxamine + ATP = pyridoxamine 5'-phosphate + ADP + H(+) [RHEA:25104]
  pyridoxine + ATP = pyridoxine 5'-phosphate + ADP + H(+) [RHEA:25108]

Sub-pathway: pyridoxal 5'-phosphate from pyridoxine 5'-phosphate
Step 1 of 1: pyridoxal 5'-phosphate synthase (EC 1.4.3.5). Genes: PNPO (A0A341BGU9)
  pyridoxine 5'-phosphate + O2 = pyridoxal 5'-phosphate + H2O2 [RHEA:15149]
  pyridoxamine 5'-phosphate + O2 + H2O = pyridoxal 5'-phosphate + H2O2 + NH4(+) [RHEA:15817]

Pathway: pyridoxal 5'-phosphate salvage (cofactor metabolism) in Neophocaena asiaeorientalis asiaeorientalis.
